# Q4TU90
Organism: Mus musculus (translated from human by orthology)
Evidence: text mining, prediction, high-throughput screens or automatic expansion of pathway diagrams; not curated as such by hand
Identifier: Q4TU90

Text-mined or predicted regulation:
1. Transcription factors without a cited paper, each regulates transcription of Q4TU90: E2f1, Egr1 [PAZAR, DoRothEA confidence D]